A KEGG organism pathway
Organism: Taeniopygia guttata (zebra finch) (Eukaryotes > Animals > Birds > Passeriformes)
The steps and any description are KEGG's general ones. This genome's genes are matched to them by orthology.

Interactions and regulation (reference wiring, genes placed by orthology):
  Key: -> activation, -| inhibition, => induced expression, =| repressed expression, --- binding, -+- dissociation, ..> indirect effect, -/- lost interaction, ... state change.
  1-Acyl-sn-glycerol 3-phosphate -> LPAR1 group (LPAR1, LPAR2, LPAR4, LPAR5, 115497772 [LPAR1])
  LPAR1 group -> GNA12/GNA13
  GNA12/GNA13 -> ARHGEF12
  ARHGEF12 -> RHOA
  RHOA -> ROCK1/ROCK2; DIAPH2
  RHOA -| RAC1/RAC2/RAC3
  RAC1/RAC2/RAC3 -> IQGAP1/IQGAP3/IQGAP2; BAIAP2; PAK1 group (PAK1, PAK2, PAK4, PAK5, PAK6, 100226209 [PAK1], 101232870 [PAK1], 116806765 [PAK1], 100218271 [PAK3], 115491039 [PAK3], 115491069 [PAK3], 116806623 [PAK3], 116807234 [PAK3], 116807241 [PAK3])
  RAC1/RAC2/RAC3 -| the complex of ABI2 + NCKAP1/115491505 [NCKAP1] + CYFIP1/CYFIP2
  PAK1 group phosphorylates ARHGEF6/ARHGEF7 and LIMK1/LIMK2
  PAK1 group -| MYLK2 group (MYLK2, MYLK4, MYLK, MYLK3, 115490676 [MYLK]) (phosphorylation)
  ARHGEF6/ARHGEF7 -> GIT1; RAC1/RAC2/RAC3
  ARHGEF6/ARHGEF7 -| ARHGEF12
  GIT1 -| PXN
  MYLK2 group phosphorylates MYL2 group (MYL2, MYL9, MYL10, MYL12B, MYL12A)
  LIMK1/LIMK2 -| CFL2 (phosphorylation)
  the complex of ABI2 + NCKAP1/115491505 [NCKAP1] + CYFIP1/CYFIP2 -| the complex of WASF1 + BRK1
  the complex of WASF1 + BRK1 -> ACTR2 group (ACTR2, ACTR3, ACTR3B, ARPC1A, ARPC1B, ARPC2, ARPC3, ARPC4, ARPC5, ARPC5L)
  BAIAP2 -> WASF2
  WASF2 -> ACTR2 group
  ROCK1/ROCK2 -> MYL2 group
  ROCK1/ROCK2 phosphorylates SLC9A1, PIP5K1C group (PIP5K1C, PIP5K1B, PIP4K2B, PIP4K2A, PIKFYVE, 100229769 [PIP5K]) and LIMK1/LIMK2
  ROCK1/ROCK2 -| PPP1CA group (PPP1CA, PPP1CC, PPP1CB, PPP1R12A, PPP1R12B) (phosphorylation)
  PIP5K1C group is linked to VCL and ACTN1 via 1-Phosphatidyl-D-myo-inositol 4,5-bisphosphate/1-Phosphatidyl-1D-myo-inositol 3,4-bisphosphate
  SLC9A1 -> EZR/RDX/MSN
  PPP1CA group -| MYL2 group (dephosphorylation)
  DIAPH2 -> PFN2
  CXCL12 -> CXCR4
  CXCR4 -> GNA12/GNA13
  F2 -> F2R
  F2R -> GNA12/GNA13
  INS -> INSRR group (INSRR, EGFR, FGFR1, FGFR2, FGFR3, FGFR4, PDGFRA, PDGFRB)
  INSRR group -> SOS1/SOS2
  SOS1/SOS2 -> HRAS group (HRAS, KRAS, NRAS, RRAS2, MRAS)
  HRAS group -> BRAF/RAF1/MOS; PIK3CB group (PIK3CB, PIK3CD, PIK3CA, PIK3R3, PIK3R1, PIK3R2); ARHGEF6
  BRAF/RAF1/MOS phosphorylates MAP2K1/MAP2K2
  MAP2K1/MAP2K2 phosphorylates MAPK1
  MAPK1 -| ROCK1/ROCK2 (phosphorylation)
  ARHGEF6 -> RAC1/RAC2/RAC3
  EGF group (EGF, FGF1, FGF2, FGF9, FGF7, FGF20, FGF10, FGF3, FGF18, FGF5, FGF8, FGF4, FGF6, FGF16, FGF22, FGF19, FGF23, PDGFA, PDGFB, PDGFC, PDGFD) -> INSRR group
  FN1 -> ITGA1 group (ITGA1, ITGA2, ITGA2B, ITGA3, ITGA4, ITGA5, ITGA6, ITGA8, ITGA9, ITGA10, ITGA11, ITGAV, ITGB1, ITGB2, ITGB3, ITGB4, ITGB5, ITGB8)
  ITGA1 group -> SRC; the complex of CRKL/CRK + BCAR1 + PTK2
  SRC phosphorylates ARHGAP35
  ARHGAP35 -| RHOA
  the complex of CRKL/CRK + BCAR1 + PTK2 -> DOCK1
  DOCK1 -> RAC1/RAC2/RAC3
  Acetylcholine -> BDKRB1 group (BDKRB1, BDKRB2, CHRM2, CHRM3, CHRM4, CHRM5)
  BDKRB1 group -> GNG12
  GNG12 -> FGD3; PAK1 group
  FGD3 -> CDC42
  CDC42 -> PAK1 group; IQGAP1/IQGAP3/IQGAP2; DIAPH3; WASL
  DIAPH3 -> BAIAP2
  BAIAP2 -> ENAH
  WASL -> ACTR2 group
  KNG1 -> BDKRB1 group
  C5 group (C5, C6, C7, C8A, C8B, C8G, C9) -> AKT3/AKT1
  AKT3/AKT1 -> RGCC/105759153 [RGCC] (phosphorylation)
  RGCC/105759153 [RGCC] -> RHOA
  VAV2 group (VAV2, VAV3, VAV1, TIAM1) is linked to PIK3CB group via Phosphatidylinositol-3,4,5-trisphosphate
  VAV2 group -> RAC1/RAC2/RAC3
  APC2/APC -> ARHGEF4/SPATA13
  ARHGEF4/SPATA13 -> RAC1/RAC2/RAC3
  ACTG1/ACTB/115496608 [ACTB_G1] --- ACTR2 group
  CYRIA/CYRIB/100218923 [CYRI] -| RAC1/RAC2/RAC3
  ACTG1/ACTB/115496608 [ACTB_G1] --- CFL2; PFN2; TMSB4X/100232010 [TMSB4]
  SSH2/SSH1/SSH3 dephosphorylates CFL2
  MYH9/MYH10/MYH11 --- ACTG1/ACTB/115496608 [ACTB_G1]; MYL2 group
  VCL is linked to PIP5K1C group via 1-Phosphatidyl-D-myo-inositol 4,5-bisphosphate/1-Phosphatidyl-1D-myo-inositol 3,4-bisphosphate
  PIP5K1C group -| GSN/SCIN

Genes:
  PIP5K1C (100221379): phosphatidylinositol 4-phosphate 5-kinase type-1 gamma isoform X1 [K00889; EC 2.7.1.68]
  100229769: putative PIP5K1A and PSMD4-like protein [K00889; EC 2.7.1.68]
  PIP5K1B (100232143): phosphatidylinositol 4-phosphate 5-kinase type-1 beta isoform X1 [K00889; EC 2.7.1.68]
  MYLK2 (100218159): myosin-light-chain kinase [K00907; EC 2.7.11.18]
  MYLK4 (100222880): myosin-light-chain kinase [K00907; EC 2.7.11.18]
  MYLK (100226590): myosin-light-chain kinase [K00907; EC 2.7.11.18]
  MYLK3 (100232455): myosin-light-chain kinase [K00907; EC 2.7.11.18]
  115490676: myosin-light-chain kinase [K00907; EC 2.7.11.18]
  PIP4K2B (100218810): 1-phosphatidylinositol-5-phosphate 4-kinase [K00920; EC 2.7.1.149]
  PIP4K2A (100219125): 1-phosphatidylinositol-5-phosphate 4-kinase [K00920; EC 2.7.1.149]
  PIKFYVE (100229363): 1-phosphatidylinositol 3-phosphate 5-kinase isoform X1 [K00921; EC 2.7.1.150]
  PIK3CB (100219602): phosphatidylinositol 4,5-bisphosphate 3-kinase catalytic subunit beta isoform [K00922; EC 2.7.1.153]
  PIK3CD (100224188): phosphatidylinositol 4,5-bisphosphate 3-kinase catalytic subunit delta isoform isoform X1 [K00922; EC 2.7.1.153]
  PIK3CA (100229768): phosphatidylinositol 4,5-bisphosphate 3-kinase catalytic subunit alpha isoform [K00922; EC 2.7.1.153]
  F2 (100220988): prothrombin isoform X2 [K01313; EC 3.4.21.5]
  APC2 (100217575): adenomatous polyposis coli protein 2 [K02085]
  APC (100231767): adenomatous polyposis coli protein isoform X1 [K02085]
  PIK3R3 (100221185): phosphatidylinositol 3-kinase regulatory subunit gamma isoform X1 [K02649]
  PIK3R1 (100223949): phosphatidylinositol 3-kinase regulatory subunit alpha isoform X1 [K02649]
  PIK3R2 (100226234): phosphatidylinositol 3-kinase regulatory subunit beta [K02649]
  HRAS (100190361): GTPase HRas [K02833]
  SOS1 (100230917): son of sevenless [K03099]
  SOS2 (100232589): son of sevenless [K03099]
  KNG1 (101233490): kininogen-1 isoform X3 [K03898]
  F2R (100220661): proteinase-activated receptor 1 [K03914]
  BDKRB1 (116806609): B1 bradykinin receptor [K03915]
  BDKRB2 (105759295): B2 bradykinin receptor [K03916]
  C5 (100227865): complement C5 isoform X2 [K03994]
  C6 (100219414): complement component 6 [K03995]
  C7 (100222276): complement component 7 [K03996]
  C8A (100225119): complement component 8 subunit alpha [K03997]
  C8B (100222207): complement component 8 subunit beta [K03998]
  C8G (105760946): complement component 8 subunit gamma [K03999]
  C9 (100220448): complement component 9 [K04000]
  CHRM2 (100220676): muscarinic acetylcholine receptor M2 isoform X1 [K04130]
  CHRM3 (100218380): muscarinic acetylcholine receptor M3 [K04131]
  CHRM4 (100220023): muscarinic acetylcholine receptor M4 isoform X1 [K04132]
  CHRM5 (100228639): muscarinic acetylcholine receptor M5 [K04133]
  CXCR4 (100229955): C-X-C chemokine receptor type 4 [K04189]
  LPAR4 (100226504): lysophosphatidic acid receptor 4 [K04275]
  LPAR1 (100223722): lysophosphatidic acid receptor 1 [K04289]
  115497772: lysophosphatidic acid receptor 1-like [K04289]
  LPAR2 (115491626): lysophosphatidic acid receptor 2 [K04291]
  GNA12 (100225137): guanine nucleotide-binding protein subunit alpha-12 [K04346]
  GNG12 (100190560): guanine nucleotide-binding protein G(I)/G(S)/G(O) subunit gamma-12 [K04347]
  EGF (100218747): epidermal growth factor [K04357]
  FGF9 (100217634): fibroblast growth factor [K04358]
  FGF7 (100217790): fibroblast growth factor [K04358]
  FGF20 (100221251): fibroblast growth factor [K04358]
  FGF10 (100225191): fibroblast growth factor [K04358]
  FGF3 (100225823): fibroblast growth factor [K04358]
  FGF18 (100227412): fibroblast growth factor [K04358]
  FGF5 (100228127): fibroblast growth factor [K04358]
  FGF8 (100228553): fibroblast growth factor [K04358]
  FGF4 (100228700): fibroblast growth factor [K04358]
  FGF6 (100229784): fibroblast growth factor [K04358]
  FGF16 (100232335): fibroblast growth factor [K04358]
  FGF22 (105758940): fibroblast growth factor [K04358]
  PDGFA (100222155): platelet-derived growth factor subunit A [K04359]
  EGFR (100221035): epidermal growth factor receptor isoform X1 [K04361; EC 2.7.10.1]
  FGFR1 (100221243): fibroblast growth factor receptor 1 isoform X1 [K04362; EC 2.7.10.1]
  PDGFRA (100218386): platelet-derived growth factor receptor alpha [K04363; EC 2.7.10.1]
  BRAF (100219601): B-Raf proto-oncogene serine/threonine-protein kinase [K04365; EC 2.7.11.1]
  RAF1 (100218264): RAF proto-oncogene serine/threonine-protein kinase isoform X2 [K04366; EC 2.7.11.1]
  MOS (100229612): proto-oncogene serine/threonine-protein kinase mos [K04367; EC 2.7.11.1]
  MAP2K1 (105760975): dual specificity mitogen-activated protein kinase kinase 1 [K04368; EC 2.7.12.2]
  MAP2K2 (100225195): dual specificity mitogen-activated protein kinase kinase 2 isoform X1 [K04369; EC 2.7.12.2]
  MAPK1 (100220802): mitogen-activated protein kinase 1 [K04371; EC 2.7.11.24]
  RAC1 (100221287): ras-related C3 botulinum toxin substrate 1 isoform X1 [K04392]
  CDC42 (100227983): cell division control protein 42 homolog isoform X1 [K04393]
  PAK1 (100190755): serine/threonine-protein kinase PAK 1 [K04409; EC 2.7.11.1]
  100226209: nascent polypeptide-associated complex subunit alpha, muscle-specific form-like isoform X1 [K04409; EC 2.7.11.1]
  101232870: serine/threonine-protein kinase STE20-like isoform X1 [K04409; EC 2.7.11.1]
  116806765: serine/threonine-protein kinase CST20-like isoform X1 [K04409; EC 2.7.11.1]
  PAK2 (100229114): p21-activated kinase 2 [K04410; EC 2.7.11.1]
  CRKL (100222846): C-crk adapter molecule crk [K04438]
  CRK (100230536): C-crk adapter molecule crk [K04438]
  AKT3 (100217811): RAC-gamma serine/threonine-protein kinase isoform X1 [K04456; EC 2.7.11.1]
  AKT1 (100232504): RAC-alpha serine/threonine-protein kinase [K04456; EC 2.7.11.1]
  RHOA (100190386): transforming protein RhoA [K04513]
  ROCK1 (100229794): Rho-associated protein kinase 1 [K04514; EC 2.7.11.39]
  INS (100231606): insulin [K04526]
  GNA13 (100223985): guanine nucleotide-binding protein subunit alpha-13 [K04639]
  INSRR (100222072): insulin receptor-related receptor [K05086; EC 2.7.10.1]
  PDGFRB (100223375): platelet-derived growth factor receptor beta isoform X1 [K05089; EC 2.7.10.1]
  FGFR2 (100223379): fibroblast growth factor receptor 2 isoform X4 [K05093; EC 2.7.10.1]
  FGFR3 (100218924): fibroblast growth factor receptor 3 isoform X2 [K05094; EC 2.7.10.1]
  FGFR4 (100226243): fibroblast growth factor receptor 4 isoform X2 [K05095; EC 2.7.10.1]
  PDGFC (100217775): platelet derived growth factor C/D [K05450]
  PDGFD (100221512): platelet derived growth factor C/D [K05450]
  BAIAP2 (100228843): brain-specific angiogenesis inhibitor 1-associated protein 2 isoform X1 [K05627]
  115496608: actin, cytoplasmic type 5 [K05692]
  ACTG1 (115497627): actin, cytoplasmic 2 [K05692]
  ACTB (751978): actin, cytoplasmic 1 [K05692]
  ACTN1 (100221879): alpha-actinin-1 isoform X1 [K05699]
  VCL (100228062): vinculin isoform X4 [K05700]
  SRC (100227812): proto-oncogene tyrosine-protein kinase Src isoform X1 [K05704; EC 2.7.10.2]
  FN1 (100231676): fibronectin isoform X1 [K05717]
  ITGB1 (100230947): integrin beta-1 isoform X4 [K05719]
  FGD3 (100221423): FYVE, RhoGEF and PH domain containing 3 [K05722]
  PTK2 (100221659): focal adhesion kinase 1 isoform X6 [K05725; EC 2.7.10.2]
  BCAR1 (100231478): breast cancer anti-estrogen resistance 1 [K05726]
  ARHGEF6 (100228811): rho guanine nucleotide exchange factor 6 isoform X1 [K05729]
  VAV2 (100217604): guanine nucleotide exchange factor VAV [K05730]
  VAV3 (100220994): guanine nucleotide exchange factor VAV [K05730]
  VAV1 (105760522): guanine nucleotide exchange factor VAV [K05730]
  TIAM1 (100219509): T-lymphoma invasion and metastasis-inducing protein 1 [K05731]
  ARHGAP35 (115490567): rho GTPase-activating protein 35 [K05732]
  100218271: serine/threonine-protein kinase PAK 3-like isoform X1 [K05733; EC 2.7.11.1]
  115491039: serine/threonine-protein kinase PAK 3-like isoform X1 [K05733; EC 2.7.11.1]
  115491069: serine/threonine-protein kinase PAK 3 isoform X1 [K05733; EC 2.7.11.1]
  116806623: serine/threonine-protein kinase PAK 3-like isoform X1 [K05733; EC 2.7.11.1]
  116807234: serine/threonine-protein kinase PAK 3-like isoform X1 [K05733; EC 2.7.11.1]
  116807241: serine/threonine-protein kinase PAK 3-like isoform X1 [K05733; EC 2.7.11.1]
  PAK4 (100226862): p21-activated kinase 4 [K05734; EC 2.7.11.1]
  PAK6 (100227771): p21-activated kinase 6 [K05735; EC 2.7.11.1]
  PAK5 (100224879): p21-activated kinase 5 [K05736; EC 2.7.11.1]
  GIT1 (100220452): ARF GTPase-activating protein GIT1 isoform X1 [K05737]
  DIAPH2 (100222066): protein diaphanous homolog 2 isoform X1 [K05741]
  SLC9A1 (100229450): sodium/hydrogen exchanger 1 [K05742]
  LIMK1 (116809161): LIM domain kinase 1 [K05743; EC 2.7.11.1]
  LIMK2 (100223808): LIM domain kinase 2 [K05744; EC 2.7.11.1]
  DIAPH3 (100229149): protein diaphanous homolog 3 isoform X1 [K05745]
  ENAH (100231590): enabled [K05746]
  WASF2 (100226656): LOW QUALITY PROTEIN: wiskott-Aldrich syndrome protein family member 2 [K05748]
  CYFIP1 (100219878): cytoplasmic FMR1-interacting protein 1 isoform X1 [K05749]
  CYFIP2 (100220372): cytoplasmic FMR1-interacting protein 2 isoform X1 [K05749]
  NCKAP1 (100217542): NCK-associated protein 1 [K05750]
  115491505: NCK-associated protein 1 [K05750]
  ABI2 (100219775): abl interactor 2 [K05751]
  BRK1 (115496935): chromosome 3 open reading frame 10 [K05752]
  WASF1 (100189950): wiskott-Aldrich syndrome protein family member 1 isoform X1 [K05753]
  ARPC5 (100226729): actin-related protein 2/3 complex subunit 5 [K05754]
  ARPC5L (101233848): actin-related protein 2/3 complex subunit 5-like protein [K05754]
  ARPC4 (100190205): actin-related protein 2/3 complex subunit 4 [K05755]
  ARPC3 (100190238): actin-related protein 2/3 complex subunit 3 [K05756]
  ARPC1A (100218385): actin-related protein 2/3 complex subunit 1A [K05757]
  ARPC1B (115497178): actin-related protein 2/3 complex subunit 1B [K05757]
  ARPC2 (100190509): actin-related protein 2/3 complex subunit 2 [K05758]
  PFN2 (100226552): profilin-2 [K05759]
  PXN (100220858): paxillin isoform X1 [K05760]
  RDX (100228191): radixin isoform X1 [K05762]
  MSN (100218823): moesin isoform X2 [K05763]
  TMSB4X (100190752): thymosin beta-4 [K05764]
  100232010: thymosin beta-12 isoform X2 [K05764]
  CFL2 (100231500): cofilin-2 [K05765]
  SSH2 (100227203): protein phosphatase Slingshot homolog 2 isoform X1 [K05766; EC 3.1.3.16, 3.1.3.48]
  SSH1 (100230471): protein phosphatase Slingshot homolog 1 isoform X1 [K05766; EC 3.1.3.16, 3.1.3.48]
  SSH3 (115495408): LOW QUALITY PROTEIN: protein phosphatase Slingshot homolog 3 [K05766; EC 3.1.3.16, 3.1.3.48]
  IQGAP3 (100218311): ras GTPase-activating-like protein IQGAP3 [K05767]
  IQGAP2 (100230235): ras GTPase-activating-like protein IQGAP2 isoform X1 [K05767]
  GSN (100222132): gelsolin isoform X2 [K05768]
  SCIN (100225491): adseverin isoform X3 [K05768]
  ARHGEF4 (100217830): rho guanine nucleotide exchange factor 4 isoform X1 [K05769]
  SPATA13 (100224386): spermatogenesis-associated protein 13 isoform X1 [K05769]
  PPP1CA (100190013): serine/threonine-protein phosphatase PP1-alpha catalytic subunit [K06269; EC 3.1.3.16]
  PPP1CC (100190751): serine/threonine-protein phosphatase PP1-gamma catalytic subunit [K06269; EC 3.1.3.16]
  PPP1CB (100224238): serine/threonine-protein phosphatase PP1-beta catalytic subunit [K06269; EC 3.1.3.16]
  PPP1R12A (100220857): protein phosphatase 1 regulatory subunit 12A isoform X2 [K06270]
  ITGB2 (100229042): integrin beta-2 [K06464]
  ITGA2B (115490715): integrin alpha-IIb isoform X2 [K06476]
  ITGA1 (100224251): integrin alpha-1 [K06480]
  ITGA2 (100221336): integrin alpha-2 isoform X2 [K06481]
  ITGA3 (116806654): integrin alpha-3 [K06482]
  ITGA4 (100219853): integrin alpha-4 [K06483]
  ITGA5 (115491489): integrin alpha-5-like [K06484]
  ITGA6 (100221694): integrin alpha-6 isoform X1 [K06485]
  ITGAV (100228982): integrin alpha-V [K06487]
  ITGB3 (100226539): integrin beta-3 [K06493]
  ITGB4 (100231330): integrin beta-4 [K06525]
  ITGA8 (100232593): integrin alpha 8 [K06584]
  ITGA9 (100222922): integrin alpha 9 [K06585]
  ITGA10 (115498440): integrin alpha 10 [K06586]
  ITGA11 (100221278): integrin alpha 11 [K06587]
  ITGB5 (100222654): integrin beta-5 [K06588]
  ITGB8 (100232167): integrin beta-8 isoform X1 [K06591]
  ARHGEF12 (100222469): rho guanine nucleotide exchange factor 12 isoform X1 [K07532]
  KRAS (100227892): GTPase KRas [K07827]
  NRAS (100222058): GTPase NRas [K07828]
  RRAS2 (100225793): ras-related protein R-Ras2 [K07830]
  MRAS (100225544): ras-related protein M-Ras isoform X1 [K07831]
  RAC2 (100230090): ras-related C3 botulinum toxin substrate 2 [K07860]
  RAC3 (100220185): ras-related C3 botulinum toxin substrate 3 [K07861]
  EZR (100230914): ezrin isoform X2 [K08007]
  LPAR5 (100229694): lysophosphatidic acid receptor 5 [K08390]
  CXCL12 (100189973): C-X-C motif chemokine 12 [K10031]
  MYL2 (100223766): myosin regulatory light chain 2, ventricular/cardiac muscle isoform [K10351]
  MYH9 (100222467): myosin-9 [K10352]
  MYH10 (100227478): myosin-10 isoform X3 [K10352]
  MYH11 (100230210): myosin-11 [K10352]
  PPP1R12B (100224964): protein phosphatase 1 regulatory subunit 12B isoform X1 [K12329]
  MYL9 (100230189): myosin regulatory light polypeptide 9 [K12755]
  MYL10 (100221365): myosin regulatory light chain 10 [K12756]
  MYL12B (100190123): putative myosin regulatory light chain isoform L20-B variant 1 [K12757]
  MYL12A (100218287): myosin regulatory light chain 2, smooth muscle minor isoform-like [K12757]
  DOCK1 (100232121): dedicator of cytokinesis protein 1 isoform X1 [K13708]
  ARHGEF7 (100230434): rho guanine nucleotide exchange factor 7 isoform X3 [K13710]
  IQGAP1 (100220311): ras GTPase-activating-like protein IQGAP1 isoform X1 [K16848]
  ACTR2 (100231910): actin-related protein 2 isoform X1 [K17260]
  PDGFB (100228287): platelet-derived growth factor subunit B [K17386]
  ROCK2 (100221127): Rho-associated protein kinase 2 [K17388; EC 2.7.11.39]
  FGF1 (105759362): fibroblast growth factor 1 [K18496]
  FGF2 (100227798): fibroblast growth factor 2 [K18497]
  ACTR3 (100217532): actin-related protein 3 [K18584]
  ACTR3B (100228173): actin-related protein 3B isoform X2 [K18584]
  FGF23 (100219174): fibroblast growth factor 23 [K22428]
  FGF19 (100219091): fibroblast growth factor 19 [K22603]
  WASL (100228869): neural Wiskott-Aldrich syndrome protein [K23612]
  RGCC (100232069): regulator of cell cycle RGCC [K26108]
  105759153: regulator of cell cycle RGCC [K26108]
  100218923: CYFIP-related Rac1 interactor [K27976]
  CYRIA (100225012): CYFIP-related Rac1 interactor [K27976]
  CYRIB (100232349): CYFIP-related Rac1 interactor [K27976]

This pathway is Regulation of actin cytoskeleton - Taeniopygia guttata (zebra finch).
KEGG pathway tgu04810
Class: Cellular Processes > Cell motility
